Organism: Synechococcus lacustris str. Tous. Proteins placed by automatic annotation (unreviewed entries).

Sub-pathway: iminoaspartate from L-aspartate (oxidase route)
Step 1 of 1: L-aspartate oxidase (EC 1.4.3.16). Genes: C7K08_10470 (A0A2P7ECK1)
  L-aspartate + O2 = iminosuccinate + H2O2 [RHEA:25876]

Sub-pathway: nicotinate D-ribonucleotide from quinolinate
Step 1 of 1: nicotinate-nucleotide diphosphorylase (carboxylating) (EC 2.4.2.19). Genes: nadC (C7K08_09140, A0A2P7EDB4)
  nicotinate beta-D-ribonucleotide + CO2 + diphosphate = quinolinate + 5-phospho-alpha-D-ribose 1-diphosphate + 2 H(+) [RHEA:12733]

Sub-pathway: deamido-NAD(+) from nicotinate D-ribonucleotide
Step 1 of 1: nicotinate-nucleotide adenylyltransferase (EC 2.7.7.18). Genes: C7K08_03780 (A0A2P7EGK9)
  nicotinate beta-D-ribonucleotide + ATP + H(+) = deamido-NAD(+) + diphosphate [RHEA:22860]

Sub-pathway: NAD(+) from deamido-NAD(+) (L-Gln route)
Step 1 of 1: NAD(+) synthase (glutamine-hydrolyzing) (EC 6.3.5.1). Genes: nadE (C7K08_03775, A0A2P7EGA7)
  deamido-NAD(+) + L-glutamine + ATP + H2O = L-glutamate + AMP + diphosphate + NAD(+) + H(+) [RHEA:24384]

Not placed at a step:
Other members. Genes: C7K08_13790 (A0A2P7EAT3), C7K08_11480 (A0A2P7EBZ2)

Pathway: NAD(+) biosynthesis (cofactor biosynthesis) in Synechococcus lacustris str. Tous.
